Chromatin organisation > nucleosome remodeling > INO80 chromatin remodeling complex > ATPase component Ino80
Punica granatum, MapMan bin assignment (PLAZA 5.0)

Identifier: 12.4.3.1
Parent bin: Chromatin organisation > nucleosome remodeling > INO80 chromatin remodeling complex

Genes assigned to this bin (1):
- PGR004G1210
